orange1.1g047710m.g targets
Citrus sinensis, PlantRegMap

Method: promoter scan with the factor's binding motif, no further support

Genes with the motif in their promoter (370):
orange1.1g000007m.g, orange1.1g000115m.g, orange1.1g000350m.g, orange1.1g000370m.g, orange1.1g000436m.g, orange1.1g000467m.g, orange1.1g000515m.g, orange1.1g000607m.g, orange1.1g000853m.g, orange1.1g000912m.g, orange1.1g000999m.g, orange1.1g001082m.g, orange1.1g001088m.g, orange1.1g001224m.g, orange1.1g001265m.g, orange1.1g001378m.g, orange1.1g001441m.g, orange1.1g001466m.g, orange1.1g001615m.g, orange1.1g001684m.g, orange1.1g001752m.g, orange1.1g001782m.g, orange1.1g002068m.g, orange1.1g002278m.g, orange1.1g002306m.g,
orange1.1g002589m.g, orange1.1g002610m.g, orange1.1g002724m.g, orange1.1g002731m.g, orange1.1g002746m.g, orange1.1g003218m.g, orange1.1g003266m.g, orange1.1g003465m.g, orange1.1g003620m.g, orange1.1g003721m.g, orange1.1g003751m.g, orange1.1g003951m.g, orange1.1g004453m.g, orange1.1g004474m.g, orange1.1g004720m.g, orange1.1g004768m.g, orange1.1g004853m.g, orange1.1g004919m.g, orange1.1g005085m.g, orange1.1g005156m.g, orange1.1g005195m.g, orange1.1g005548m.g, orange1.1g005564m.g, orange1.1g006243m.g, orange1.1g006808m.g,
orange1.1g006836m.g, orange1.1g007216m.g, orange1.1g007240m.g, orange1.1g007407m.g, orange1.1g007464m.g, orange1.1g007517m.g, orange1.1g007535m.g, orange1.1g007598m.g, orange1.1g008067m.g, orange1.1g008164m.g, orange1.1g008271m.g, orange1.1g008310m.g, orange1.1g008371m.g, orange1.1g008432m.g, orange1.1g008575m.g, orange1.1g008792m.g, orange1.1g009271m.g, orange1.1g009392m.g, orange1.1g009393m.g, orange1.1g009417m.g, orange1.1g009744m.g, orange1.1g009762m.g, orange1.1g009773m.g, orange1.1g009997m.g, orange1.1g010086m.g,
orange1.1g010335m.g, orange1.1g010916m.g, orange1.1g011050m.g, orange1.1g011248m.g, orange1.1g011935m.g, orange1.1g012083m.g, orange1.1g012118m.g, orange1.1g012335m.g, orange1.1g012700m.g, orange1.1g013004m.g, orange1.1g013464m.g, orange1.1g013546m.g, orange1.1g014007m.g, orange1.1g014400m.g, orange1.1g014471m.g, orange1.1g014721m.g, orange1.1g014869m.g, orange1.1g015040m.g, orange1.1g015131m.g, orange1.1g015194m.g, orange1.1g015328m.g, orange1.1g015428m.g, orange1.1g015435m.g, orange1.1g015439m.g, orange1.1g015745m.g,
orange1.1g015994m.g, orange1.1g016065m.g, orange1.1g016140m.g, orange1.1g016194m.g, orange1.1g016265m.g, orange1.1g016436m.g, orange1.1g016540m.g, orange1.1g016643m.g, orange1.1g016767m.g, orange1.1g016817m.g, orange1.1g016893m.g, orange1.1g016941m.g, orange1.1g018201m.g, orange1.1g018256m.g, orange1.1g018659m.g, orange1.1g018804m.g, orange1.1g018874m.g, orange1.1g018930m.g, orange1.1g019002m.g, orange1.1g019223m.g, orange1.1g019224m.g, orange1.1g019365m.g, orange1.1g019552m.g, orange1.1g019619m.g, orange1.1g019765m.g,
orange1.1g019887m.g, orange1.1g020394m.g, orange1.1g020690m.g, orange1.1g020966m.g, orange1.1g021433m.g, orange1.1g021626m.g, orange1.1g021635m.g, orange1.1g021734m.g, orange1.1g021930m.g, orange1.1g022070m.g, orange1.1g022829m.g, orange1.1g023045m.g, orange1.1g023192m.g, orange1.1g023266m.g, orange1.1g023360m.g, orange1.1g023627m.g, orange1.1g023662m.g, orange1.1g023805m.g, orange1.1g023824m.g, orange1.1g024192m.g, orange1.1g024218m.g, orange1.1g024230m.g, orange1.1g024499m.g, orange1.1g024539m.g, orange1.1g024566m.g,
orange1.1g024854m.g, orange1.1g024875m.g, orange1.1g025036m.g, orange1.1g025225m.g, orange1.1g025233m.g, orange1.1g025681m.g, orange1.1g025865m.g, orange1.1g026496m.g, orange1.1g026615m.g, orange1.1g026771m.g, orange1.1g026977m.g, orange1.1g027198m.g, orange1.1g027502m.g, orange1.1g027524m.g, orange1.1g027529m.g, orange1.1g027640m.g, orange1.1g027726m.g, orange1.1g027960m.g, orange1.1g028285m.g, orange1.1g028454m.g, orange1.1g028463m.g, orange1.1g028803m.g, orange1.1g028809m.g, orange1.1g029746m.g, orange1.1g029814m.g,
orange1.1g029885m.g, orange1.1g029903m.g, orange1.1g030042m.g, orange1.1g030136m.g, orange1.1g030421m.g, orange1.1g030826m.g, orange1.1g031000m.g, orange1.1g031031m.g, orange1.1g031133m.g, orange1.1g031397m.g, orange1.1g031402m.g, orange1.1g031464m.g, orange1.1g031575m.g, orange1.1g031839m.g, orange1.1g032000m.g, orange1.1g032228m.g, orange1.1g032358m.g, orange1.1g032475m.g, orange1.1g032583m.g, orange1.1g033123m.g, orange1.1g033135m.g, orange1.1g033258m.g, orange1.1g033259m.g, orange1.1g033325m.g, orange1.1g033423m.g,
orange1.1g033512m.g, orange1.1g033587m.g, orange1.1g033744m.g, orange1.1g033785m.g, orange1.1g033873m.g, orange1.1g033971m.g, orange1.1g034082m.g, orange1.1g034387m.g, orange1.1g034561m.g, orange1.1g034668m.g, orange1.1g034756m.g, orange1.1g034784m.g, orange1.1g035010m.g, orange1.1g035036m.g, orange1.1g035226m.g, orange1.1g035293m.g, orange1.1g035399m.g, orange1.1g035813m.g, orange1.1g035814m.g, orange1.1g035879m.g, orange1.1g035925m.g, orange1.1g035928m.g, orange1.1g035984m.g, orange1.1g036136m.g, orange1.1g036298m.g,
orange1.1g036785m.g, orange1.1g036973m.g, orange1.1g036976m.g, orange1.1g037045m.g, orange1.1g037051m.g, orange1.1g037065m.g, orange1.1g037066m.g, orange1.1g037152m.g, orange1.1g037198m.g, orange1.1g037311m.g, orange1.1g037578m.g, orange1.1g037707m.g, orange1.1g037817m.g, orange1.1g037859m.g, orange1.1g038006m.g, orange1.1g038133m.g, orange1.1g038450m.g, orange1.1g038588m.g, orange1.1g038865m.g, orange1.1g038949m.g, orange1.1g038958m.g, orange1.1g039128m.g, orange1.1g039157m.g, orange1.1g039242m.g, orange1.1g039248m.g,
orange1.1g039291m.g, orange1.1g039315m.g, orange1.1g039347m.g, orange1.1g039408m.g, orange1.1g039413m.g, orange1.1g039446m.g, orange1.1g039454m.g, orange1.1g039456m.g, orange1.1g039481m.g, orange1.1g039589m.g, orange1.1g039804m.g, orange1.1g039816m.g, orange1.1g039847m.g, orange1.1g039945m.g, orange1.1g040030m.g, orange1.1g040074m.g, orange1.1g040099m.g, orange1.1g040159m.g, orange1.1g040253m.g, orange1.1g040255m.g, orange1.1g040287m.g, orange1.1g040291m.g, orange1.1g040376m.g, orange1.1g040426m.g, orange1.1g040489m.g,
orange1.1g040521m.g, orange1.1g040574m.g, orange1.1g040581m.g, orange1.1g040599m.g, orange1.1g040632m.g, orange1.1g040742m.g, orange1.1g040753m.g, orange1.1g040852m.g, orange1.1g041023m.g, orange1.1g041088m.g, orange1.1g041103m.g, orange1.1g041250m.g, orange1.1g041256m.g, orange1.1g041298m.g, orange1.1g041333m.g, orange1.1g041381m.g, orange1.1g041414m.g, orange1.1g041517m.g, orange1.1g041590m.g, orange1.1g041682m.g, orange1.1g041734m.g, orange1.1g041836m.g, orange1.1g041899m.g, orange1.1g041985m.g, orange1.1g042150m.g,
orange1.1g042290m.g, orange1.1g042331m.g, orange1.1g042351m.g, orange1.1g042379m.g, orange1.1g042392m.g, orange1.1g042581m.g, orange1.1g042950m.g, orange1.1g042992m.g, orange1.1g043106m.g, orange1.1g043340m.g, orange1.1g043413m.g, orange1.1g043478m.g, orange1.1g043524m.g, orange1.1g043578m.g, orange1.1g043754m.g, orange1.1g043802m.g, orange1.1g043828m.g, orange1.1g044012m.g, orange1.1g044070m.g, orange1.1g044089m.g, orange1.1g044181m.g, orange1.1g044418m.g, orange1.1g044515m.g, orange1.1g044533m.g, orange1.1g044598m.g,
orange1.1g044630m.g, orange1.1g044640m.g, orange1.1g044648m.g, orange1.1g044757m.g, orange1.1g044801m.g, orange1.1g044851m.g, orange1.1g044980m.g, orange1.1g044990m.g, orange1.1g045196m.g, orange1.1g045296m.g, orange1.1g045400m.g, orange1.1g045417m.g, orange1.1g045475m.g, orange1.1g045485m.g, orange1.1g045560m.g, orange1.1g045610m.g, orange1.1g045826m.g, orange1.1g045922m.g, orange1.1g045928m.g, orange1.1g046113m.g, orange1.1g046273m.g, orange1.1g046317m.g, orange1.1g046340m.g, orange1.1g046390m.g, orange1.1g046689m.g,
orange1.1g046736m.g, orange1.1g046859m.g, orange1.1g046879m.g, orange1.1g046916m.g, orange1.1g046942m.g, orange1.1g047020m.g, orange1.1g047115m.g, orange1.1g047296m.g, orange1.1g047339m.g, orange1.1g047408m.g, orange1.1g048010m.g, orange1.1g048020m.g, orange1.1g048087m.g, orange1.1g048215m.g, orange1.1g048383m.g, orange1.1g048419m.g, orange1.1g048458m.g, orange1.1g048582m.g, orange1.1g048626m.g, orange1.1g048681m.g
